A KEGG organism pathway
Organism: Ochrobactrum sp. MT180101 (Prokaryotes > Bacteria > Alphaproteobacteria > Ochrobactrum)
Derived from the reference map by orthology, which does not show that the pathway is active here.

[Reaction sequence 1]
(1) 5-Phospho-alpha-D-ribose 1-diphosphate <=> 1-(5-Phospho-D-ribosyl)-ATP. 1-(5-Phospho-D-ribosyl)-ATP + Diphosphate <=> ATP + 5-Phospho-alpha-D-ribose 1-diphosphate (R01071, EC 2.4.2.17). Catalysed by ATP phosphoribosyltransferase: HGK82_18220; ATP phosphoribosyltransferase regulatory subunit: HGK82_18215.
(2) 1-(5-Phospho-D-ribosyl)-ATP => Phosphoribosyl-AMP. 1-(5-Phospho-D-ribosyl)-ATP + H2O <=> Phosphoribosyl-AMP + Diphosphate (R04035, EC 3.6.1.31). Catalysed by phosphoribosyl-ATP pyrophosphohydrolase: HGK82_11825.
(3) Phosphoribosyl-AMP => 5-(5-Phospho-D-ribosylaminoformimino)-1-(5-phosphoribosyl)-imidazole-4-carboxamide. Phosphoribosyl-AMP + H2O <=> 5-(5-Phospho-D-ribosylaminoformimino)-1-(5-phosphoribosyl)-imidazole-4-carboxamide (R04037, EC 3.5.4.19). Catalysed by phosphoribosyl-AMP cyclohydrolase: hisI (HGK82_05105).
(4) 5-(5-Phospho-D-ribosylaminoformimino)-1-(5-phosphoribosyl)-imidazole-4-carboxamide <=> N-(5'-Phospho-D-1'-ribulosylformimino)-5-amino-1-(5''-phospho-D-ribosyl)-4-imidazolecarboxamide (R04640, EC 5.3.1.16). Catalysed by phosphoribosylformimino-5-aminoimidazole carboxamide ribotide isomerase: hisA (HGK82_11815).
(5) N-(5'-Phospho-D-1'-ribulosylformimino)-5-amino-1-(5''-phospho-D-ribosyl)-4-imidazolecarboxamide => D-erythro-1-(Imidazol-4-yl)glycerol 3-phosphate. N-(5'-Phospho-D-1'-ribulosylformimino)-5-amino-1-(5''-phospho-D-ribosyl)-4-imidazolecarboxamide + L-Glutamine <=> D-erythro-1-(Imidazol-4-yl)glycerol 3-phosphate + 1-(5'-Phosphoribosyl)-5-amino-4-imidazolecarboxamide + L-Glutamate (R04558, EC 4.3.2.10). Catalysed by imidazole glycerol-phosphate synthase subunit HisF: hisF (HGK82_11820); imidazole glycerol-phosphate synthase subunit HisH: hisH (HGK82_11810).
(6) D-erythro-1-(Imidazol-4-yl)glycerol 3-phosphate => 3-(Imidazol-4-yl)-2-oxopropyl phosphate. D-erythro-1-(Imidazol-4-yl)glycerol 3-phosphate <=> 3-(Imidazol-4-yl)-2-oxopropyl phosphate + H2O (R03457, EC 4.2.1.19). Catalysed by imidazoleglycerol-phosphate dehydratase: hisB (HGK82_11800).
(7) 3-(Imidazol-4-yl)-2-oxopropyl phosphate <=> L-Histidinol phosphate. L-Histidinol phosphate + 2-Oxoglutarate <=> 3-(Imidazol-4-yl)-2-oxopropyl phosphate + L-Glutamate (R03243, EC 2.6.1.9). Catalysed by histidinol-phosphate aminotransferase: HGK82_02865, HGK82_11115, HGK82_20355.
(8) L-Histidinol phosphate => L-Histidinol. L-Histidinol phosphate + H2O <=> L-Histidinol + Orthophosphate (R03013, EC 3.1.3.15). Catalysed by histidinol-phosphatase: hisN (HGK82_14590).
(9) L-Histidinol => L-Histidinal. L-Histidinol + NAD+ <=> L-Histidinal + NADH + H+ (R03012, EC 1.1.1.23). Catalysed by histidinol dehydrogenase: hisD (HGK82_00900), hisD (HGK82_20385).
(10) L-Histidinal => L-Histidine. L-Histidinal + H2O + NAD+ <=> L-Histidine + NADH + H+ (R01163, EC 1.1.1.23). Catalysed by histidinol dehydrogenase: hisD.

[Reaction sequence 2]
(1) L-Histidine => Urocanate. L-Histidine <=> Urocanate + Ammonia (R01168, EC 4.3.1.3). Catalysed by histidine ammonia-lyase: hutH (HGK82_08860).
(2) Urocanate => 4-Imidazolone-5-propanoate. 4-Imidazolone-5-propanoate <=> Urocanate + H2O (R02914, EC 4.2.1.49). Catalysed by urocanate hydratase: HGK82_08870.
(3) 4-Imidazolone-5-propanoate => N-Formimino-L-glutamate. 4-Imidazolone-5-propanoate + H2O <=> N-Formimino-L-glutamate (R02288, EC 3.5.2.7). Catalysed by imidazolonepropionase: HGK82_08855.
(4) N-Formimino-L-glutamate => N-Formyl-L-glutamate. N-Formimino-L-glutamate + H2O <=> N-Formyl-L-glutamate + Ammonia (R02286, EC 3.5.3.13). Catalysed by formimidoylglutamate deiminase: HGK82_08850.
(5) N-Formyl-L-glutamate => L-Glutamate. N-Formyl-L-glutamate + H2O <=> Formate + L-Glutamate (R00525, EC 3.5.1.68). Catalysed by N-formylglutamate deformylase: hutG (HGK82_08865).

[Further reactions]
  L-Glutamate + L-Cysteine => gamma-L-Glutamyl-L-cysteine. ATP + L-Glutamate + L-Cysteine <=> ADP + Orthophosphate + gamma-L-Glutamyl-L-cysteine (R00894, EC 6.3.2.2). Catalysed by glutamate---cysteine ligase: HGK82_18115.
  Imidazole-4-acetaldehyde => Imidazole-4-acetate. Imidazole-4-acetaldehyde + NAD+ + H2O <=> Imidazole-4-acetate + NADH + H+ (R04065, EC 1.2.1.3). Catalysed by aldehyde dehydrogenase (NAD+): HGK82_09560, HGK82_17245, HGK82_21380, HGK82_24205.
  N-Methylhistamine => Methylimidazole acetaldehyde. N-Methylhistamine + H2O + Oxygen <=> Methylimidazole acetaldehyde + Ammonia + Hydrogen peroxide (R04674, EC 1.4.3.4). Catalysed by monoamine oxidase: HGK82_24620.

[Compounds on the reference map, across all species]
L-Glutamate; 2-Oxoglutarate; L-Aspartate; 5-Phospho-alpha-D-ribose 1-diphosphate; L-Histidine; Carnosine; Histamine; N-Formimino-L-glutamate; Urocanate; L-Histidinol; N-Formyl-L-aspartate; N-Formyl-L-glutamate; L-Histidinol phosphate; N(pi)-Methyl-L-histidine; beta-Alanyl-N(pi)-methyl-L-histidine; 3-(Imidazol-4-yl)-2-oxopropyl phosphate; L-Histidinal; 1-(5-Phospho-D-ribosyl)-ATP; Phosphoribosyl-AMP; Imidazole-4-acetate; Imidazol-5-yl-pyruvate; N-Formimino-L-aspartate; 4-Imidazolone-5-propanoate; 1-(5-Phosphoribosyl)imidazole-4-acetate; D-erythro-1-(Imidazol-4-yl)glycerol 3-phosphate; 1-(5'-Phosphoribosyl)-5-amino-4-imidazolecarboxamide; 5-(5-Phospho-D-ribosylaminoformimino)-1-(5-phosphoribosyl)-imidazole-4-carboxamide; N-(5'-Phospho-D-1'-ribulosylformimino)-5-amino-1-(5''-phospho-D-ribosyl)-4-imidazolecarboxamide; N-Methylhistamine; Imidazole-4-acetaldehyde; (1-Ribosylimidazole)-4-acetate; 4-Imidazolone-5-acetate; 4-(beta-Acetylaminoethyl)imidazole; Hydantoin-5-propionate; Imidazole lactate; Ergothioneine; Thiourocanic acid; 4-Oxoglutaramate; Hercynine; Methylimidazole acetaldehyde; Methylimidazoleacetic acid; N-Carbamyl-L-glutamate; Isoglutamine; Formylisoglutamine; Dihydrourocanate; S-(Hercyn-2-yl)-L-cysteine S-oxide; gamma-L-Glutamyl-S-(hercyn-2-yl)-L-cysteine S-oxide

The pathway described above: Histidine metabolism - Ochrobactrum sp. MT180101
KEGG pathway ocr00340
Class: Metabolism > Amino acid metabolism

[Modules complete in this genome]
  Histidine biosynthesis, PRPP => histidine (M00026)
  Histidine degradation, histidine => N-formiminoglutamate => glutamate (M00045)

[Related pathways]
  Pentose phosphate pathway; Purine metabolism; Alanine, aspartate and glutamate metabolism
